1853130.6 (emmamglass/ProbioticsAndWomensHealth): Arginine and proline metabolism
Organism: Pseudomonas silesiensis
56 reactions and 118 genes.
The model file names no subsystems; reactions are grouped by the subsystem or pathway that their identifiers have in BiGG, VMH, KEGG or MetaCyc, so a group may be only a fragment of its pathway.
Gene identifiers with a prefix, such as vei:Veis_0353, appear to be sequence matches in KEGG and can belong to other species.

- 4-Guanidinobutanamide + H2O -> 4-Guanidinobutanoate + NH3 in the cytosol. 4-Guanidinobutanamide amidohydrolase (EC 3.5.1.4), encoded by vei:Veis_0353 or lagg:B0E33_10030 or mvq:MYVA_1393 or psil:PMA3_11565 or psil:PMA3_05525 or psil:PMA3_18900.
- H2O + 4-Guanidinobutanoate -> Urea + GABA in the cytosol. 4-Guanidinobutanoate amidinohydrolase (EC 3.5.3.7), encoded by psil:PMA3_22015.
- ATP + Urea + H2CO3 <-> ADP + Phosphate + H+ + Allophanate in the cytosol. Urea:carbon-dioxide ligase (ADP-forming) (EC 6.3.4.6), encoded by psil:PMA3_22620.
- Allophanate + H2O + 3 H+ -> 2 CO2 + 2 NH3 in the cytosol. Urea-1-carboxylate amidohydrolase (EC 3.5.1.54), encoded by rsp:RSP_3449 or acb:A1S_1269 or ndp:E2C04_14660 or psil:PMA3_22625.
- 4-Aminobutanal + H2O + NADP <-> GABA + NADPH + 2 H+ in the cytosol. 4-Aminobutyraldehyde:NAD+ oxidoreductase (EC 1.2.1.3), encoded by rfr:Rfer_1025 or bxe:Bxe_A0172 or cnc:CNE_BB1p05400 or sld:T261_0279 or gba:J421_4056 or psil:PMA3_19190 or psil:PMA3_26270 or psil:PMA3_02220 or ctt:CtCNB1_3907.
- H2O + NAD + 4-Aminobutanal <-> NADH + 2 H+ + GABA in the cytosol. 1-pyrroline dehydrogenase (EC 1.2.1.-, 1.2.1.19, 1.2.1.3), encoded by rfr:Rfer_1025 or psil:PMA3_04540 or bxe:Bxe_A0172 or cnc:CNE_BB1p05400 or sld:T261_0279 or gba:J421_4056 or psil:PMA3_29440 or psil:PMA3_26340 or psil:PMA3_19190 or psil:PMA3_26270 or psil:PMA3_16500 or psil:PMA3_02220 or ctt:CtCNB1_3907.
- gamma-Glutamyl-GABA + H2O <-> L-Glutamate + GABA in the cytosol. 4-(Glutamylamino)butanoate amidohydrolase (EC 3.5.1.94), encoded by oce:GU3_14520 or pagg:AL522_16625 or zdf:AN401_15155.
- ATP + L-Glutamate <-> L-Glutamyl 5-phosphate + ADP in the cytosol. ATP-L-glutamate 5-phosphotransferase (EC 2.7.2.11), encoded by psil:PMA3_03185.
- NADPH + H+ + L-Glutamyl 5-phosphate -> L-Glutamate5-semialdehyde + NADP + Phosphate in the cytosol. Glutamate-5-Semialdehyde Dehydrogenase, Glyoxysome (EC 1.2.1.41), encoded by psil:PMA3_12890 or psil:PMA3_26595.
- H2O + NAD + L-Glutamate5-semialdehyde <-> NADH + L-Glutamate + 2 H+ in the cytosol. L-Glutamate 5-semialdehyde:NAD+ oxidoreductase (EC 1.2.1.88, 1.5.1.12), encoded by psil:PMA3_01730.
- Acetyl-CoA + L-Glutamate -> N-Acetyl-L-glutamate + CoA + H+ in the cytosol. Amino-Acid N-Acetyltransferase (EC 2.3.1.1), encoded by cap:CLDAP_16940 or acp:A2cp1_1084 or bvv:BHK69_01650 or bgg:CFK41_07195 or psil:PMA3_28940 or plul:FOB45_05590 or hco:LOKO_00535 or rbn:RBXJA2T_00809 or mmar:MODMU_1137 or psil:PMA3_23330.
- ATP + N-Acetyl-L-glutamate <-> n-acetylglutamyl-phosphate + ADP in the cytosol. ACETYLGLUTKIN-RXN (EC 2.7.2.8), encoded by pman:OU5_3609.
- NADPH + H+ + n-acetylglutamyl-phosphate <-> 2-Acetamido-5-oxopentanoate + NADP + Phosphate in the cytosol. N-Acetyl-G-Glutamyl-Phosphate Reductase, Irreversible, Mitochondrial (EC 1.2.1.38), encoded by psil:PMA3_27400.
- 2-Oxoglutarate + N-Acetylornithine <-> L-Glutamate + 2-Acetamido-5-oxopentanoate in the cytosol. 2-N-acetyl-L-ornithine:2-oxoglutarate 5-aminotransferase (EC 2.6.1.11), encoded by psil:PMA3_27725.
- (2S,4R)-2-amino-4-hydroxypentanedioate + 2-Oxoglutarate <-> (2R)-2-hydroxy-4-oxopentanedioate + L-Glutamate in the cytosol. L-erythro-4-Hydroxyglutamate:2-oxoglutarate aminotransferase (EC 2.6.1.1, 2.6.1.23), encoded by psil:PMA3_26125 or mhd:Marky_0033 or psil:PMA3_21815.
- H2O + N-Succinyl-L-glutamate <-> L-Glutamate + Succinate in the cytosol. N-Succinyl-L-Glutamate Amidohydrolase (EC 3.5.1.96), encoded by psil:PMA3_05650.
- L-Glutamate + N-Acetylornithine <-> Ornithine + N-Acetyl-L-glutamate in the cytosol. 2-N-acetyl-L-ornithine:L-glutamate N-acetyltransferase (EC 2.3.1.35), encoded by psil:PMA3_23330.
- Ornithine -> L-Proline + NH3 in the cytosol. L-Ornithine Ammonia-Lyase (Cyclizing; L-Proline-Forming) (EC 4.3.1.12), encoded by psil:PMA3_14245 or car:cauri_1343.
- L-Proline -> D-Proline in the cytosol. Proline Racemase (EC 5.1.1.4), encoded by psil:PMA3_17870 or apra:G3A50_21160 or hdi:HDIA_0807.
- NADP + L-Proline <-> NADPH + 2 H+ + 1-Pyrroline-5-carboxylate in the cytosol. 1-pyrroline-5-carboxylate reductase (EC 1.5.1.2), encoded by fpla:A4U99_07255 or psil:PMA3_28455 or psil:PMA3_10055.
- NAD + L-Proline <-> NADH + 2 H+ + 1-Pyrroline-5-carboxylate in the cytosol. 1-pyrroline-5-carboxylate reductase (EC 1.5.1.2), encoded by fpla:A4U99_07255 or psil:PMA3_28455 or psil:PMA3_10055.
- NAD + L-Proline <-> 1-Pyrroline-2-carboxylate + NADH + H+ in the cytosol. L-proline:NAD+ 2-oxidoreductase (EC 1.5.1.1), encoded by psil:PMA3_09465.
- NADP + L-Proline <-> NADPH + H+ + 1-Pyrroline-2-carboxylate in the cytosol. L-proline:NADP+ 2-oxidoreductase (EC 1.5.1.1, 1.5.1.21), encoded by psil:PMA3_09465.
- Ornithine + Carbamoylphosphate -> Citrulline + Phosphate + H+ in the cytosol. Carbamoyl-phosphate:L-ornithine carbamoyltransferase (EC 2.1.3.3), encoded by psil:PMA3_23780 or psil:PMA3_14080.
- N-Acetyl-L-citrulline + H2O <-> Acetate + Citrulline in the cytosol. N-acetyl-L-citrulline amidohydrolase (EC 3.5.1.16), encoded by psil:PMA3_28945 or psil:PMA3_02810.
- N-Acetylornithine + H2O <-> Acetate + Ornithine in the cytosol. 2-N-acetyl-L-ornithine amidohydrolase (EC 3.5.1.14, 3.5.1.16), encoded by psil:PMA3_28945 or psil:PMA3_02810.
- Ornithine + H+ -> CO2 + Putrescine in the cytosol. Ornithine Decarboxylase (EC 4.1.1.17), encoded by psil:PMA3_25360 or nsh:GXM_10276.
- Pyruvate + Putrescine <-> L-Alanine + 4-Aminobutanal in the cytosol. putrescine:pyruvate aminotransferase (EC 2.6.1.-, 2.6.1.113, 2.6.1.29), encoded by psil:PMA3_28865 or psil:PMA3_02835.
- Pyruvate + L-Arginine <-> 2-Oxo-5-guanidinopentanoate + L-Alanine in the cytosol. L-arginine:pyruvate aminotransferase (EC 2.6.1.84), encoded by psil:PMA3_15850.
- Acetyl-CoA + Putrescine -> N-Acetylputrescine + CoA + H+ in the cytosol. Acetyl-Coa:Putrescine N-Acetyltransferase (EC 2.3.1.57), encoded by bthu:YBT1518_14805.
- N-Acetylputrescine + H2O + O2 -> N4-Acetylaminobutanal + NH3 + H2O2 in the cytosol. N-Acetylputrescine:oxygen (EC 1.4.3.4), encoded by bsb:Bresu_0419 or psil:PMA3_28285.
- H2O + NAD + N4-Acetylaminobutanal <-> 4-Acetamidobutanoate + NADH + 2 H+ in the cytosol. N4-Acetylaminobutanal:NAD+ oxidoreductase (EC 1.2.1.3), encoded by rfr:Rfer_1025 or bxe:Bxe_A0172 or cnc:CNE_BB1p05400 or sld:T261_0279 or gba:J421_4056 or psil:PMA3_19190 or psil:PMA3_26270 or psil:PMA3_02220 or ctt:CtCNB1_3907.
- NADPH + H+ + Putrescine + L-Aspartate4-semialdehyde <-> (2S)-2-amino-5-[(3-aminopropyl)amino]pentanoate + H2O + NADP in the cytosol. Carboxyspermidine:Nadp+ Oxidoreductase (EC 1.5.1.-, 1.5.1.43), encoded by vga:BSQ33_00500.
- (2S)-2-amino-5-[(3-aminopropyl)amino]pentanoate + H+ -> CO2 + Spermidine in the cytosol. carboxyspermidine carboxy-lyase (spermidine-forming) (EC 4.1.1.-, 4.1.1.96), encoded by psil:PMA3_12700.
- 2-Oxoglutarate + N2-Succinyl-L-ornithine <-> L-Glutamate + N-Succinyl-L-glutamate 5-semialdehyde in the cytosol. N2-Succinyl-L-Ornithine:2-Oxoglutarate 5-Aminotransferase (EC 2.6.1.13, 2.6.1.81), encoded by psil:PMA3_05620.
- N-Succinyl-L-glutamate 5-semialdehyde + H2O + NAD <-> N-Succinyl-L-glutamate + NADH + 2 H+ in the cytosol. N-Succinyl-L-Glutamate 5-Semialdehyde:Nad+ Oxidoreductase (EC 1.2.1.-, 1.2.1.71), encoded by psil:PMA3_05635.
- 4-Guanidinobutanal + H2O + NAD <-> NADH + 2 H+ + 4-Guanidinobutanoate in the cytosol. 4-Guanidinobutanal:NAD+ 1-oxidoreductase (EC 1.2.1.54), encoded by psil:PMA3_29440 or psil:PMA3_26340 or psil:PMA3_16500.
- NH3 + 2,5-Dioxopentanoate -> 1-Pyrroline-4-hydroxy-2-carboxylate + H2O + H+ in the cytosol. 1-Pyrroline-4-hydroxy-2-carboxylate aminohydrolase (decyclizing) (EC 3.5.4.22), encoded by ncb:C0V82_25895 or apc:HIMB59_00005150 or cauf:CSW63_04790 or smag:AN936_21750.
- gamma-L-Glutamylputrescine + H2O + O2 -> gamma-glutamyl-gamma-butyraldehyde + NH3 + H2O2 in the cytosol. rxn05124 (EC 1.4.3.-, 1.4.3.M3), encoded by psil:PMA3_29410 or psil:PMA3_24910 or psil:PMA3_14715 or hco:LOKO_02566 or hsi:BOX17_02140 or xtn:FD63_11840 or psil:PMA3_09180 or aqs:DKK66_14475 or mme:Marme_3788 or psil:PMA3_16495 or psil:PMA3_26330 or bstl:BBJ41_35015 or stek:AXG53_02895 or psil:PMA3_11035 or bcon:NL30_28085.
- H2O + NAD + gamma-glutamyl-gamma-butyraldehyde <-> gamma-Glutamyl-GABA + NADH + 2 H+ in the cytosol. rxn05126 (EC 1.2.1.-), encoded by psil:PMA3_10255 or malu:KU6B_39730 or psil:PMA3_19340 or psil:PMA3_02820 or pfe:PSF113_2127.
- H2O + NADP + gamma-glutamyl-gamma-butyraldehyde <-> NADPH + 2 H+ + gamma-Glutamyl-GABA in the cytosol. gamma-glutamyl-gamma aminobutyric acid dehydrogenase (EC 1.2.1.-), encoded by psil:PMA3_10255 or malu:KU6B_39730 or psil:PMA3_19340 or psil:PMA3_02820 or pfe:PSF113_2127.
- Creatinine + H2O <-> Creatine in the cytosol. Creatinine amidohydrolase (EC 3.5.2.10), encoded by psil:PMA3_14020.
- H2O + H+ + Creatinine <-> N-Methylhydantoin + NH3 in the cytosol. Creatinine iminohydrolase (EC 3.5.4.1, 3.5.4.21), encoded by psil:PMA3_19970 or psil:PMA3_12075 or syr:SynRCC307_0961.
- 4-Hydroxy-L-glutamate + NADH + 2 H+ <-> L-4-Hydroxyglutamatesemialdehyde + H2O + NAD in the cytosol. L-erythro-4-Hydroxyglutamate:NAD+ oxidoreductase (EC 1.5.1.12, 1.5.99.8), encoded by psil:PMA3_01730.
- L-Arginine + Succinyl-CoA -> CoA + H+ + N2-Succinyl-L-arginine in the cytosol. Succinyl-Coa:L-Arginine N2-Succinyltransferase (EC 2.3.1.109), encoded by psil:PMA3_17445 or psil:PMA3_05630 or psil:PMA3_05625 or psil:PMA3_17450.
- N2-Succinyl-L-arginine + 2 H2O + 2 H+ -> N2-Succinyl-L-ornithine + CO2 + 2 NH3 in the cytosol. N2-Succinyl-L-Arginine Iminohydrolase (Decarboxylating) (EC 2.6.1.69, 3.5.3.23), encoded by psil:PMA3_05640.
- H2O + L-Arginine -> NH3 + Citrulline in the cytosol. ARGININE-DEIMINASE-RXN (EC 3.5.3.6), encoded by psil:PMA3_14085.
- trans-4-Hydroxy-L-proline + NAD <-> 3-Hydroxy-L-1-pyrroline-5-carboxylate + NADH + 2 H+ in the cytosol. HPROa (EC 1.5.1.2), encoded by fpla:A4U99_07255 or psil:PMA3_28455 or psil:PMA3_10055.
- NADP + trans-4-Hydroxy-L-proline <-> NADPH + 2 H+ + 3-Hydroxy-L-1-pyrroline-5-carboxylate in the cytosol. L-hydroxyproline dehydrogenase (NADP) (EC 1.5.1.2), encoded by fpla:A4U99_07255 or psil:PMA3_28455 or psil:PMA3_10055.
- L-Arginine + H+ <-> CO2 + Agmatine in the cytosol. ARGDC (EC 4.1.1.19), encoded by psil:PMA3_02605 or pfk:PFAS1_00195 or psil:PMA3_15360.
- Agmatine + H2O -> Urea + Putrescine in the cytosol. Agmatinase (EC 3.5.3.11), encoded by psil:PMA3_13155 or psil:PMA3_17245.
- H2O + Agmatine -> NH3 + N-Carbamoylputrescine in the cytosol. AGMATINE-DEIMINASE-RXN (EC 3.5.3.12), encoded by psil:PMA3_00930.
- N-Carbamoylputrescine + H2O + 2 H+ -> CO2 + NH3 + Putrescine in the cytosol. N-Carbamoylputrescine amidohydrolase (EC 3.5.1.53), encoded by hrb:Hrubri_4580 or psil:PMA3_04005 or psil:PMA3_00925.
- trans-4-Hydroxy-L-proline <-> cis-4-Hydroxy-D-proline in the cytosol. trans-4-Hydroxy-L-proline 2-epimerase (EC 5.1.1.8), encoded by psil:PMA3_19310.
- 1,3-Propanediamine + NADPH + H+ + L-Aspartate4-semialdehyde <-> (2S)-2-amino-4-[(3-aminopropyl)amino]butanoate + H2O + NADP in the cytosol. Carboxynorspermidine:Nadp+ Oxidoreductase (EC 1.5.1.-, 1.5.1.43), encoded by vga:BSQ33_00500.
- (2S)-2-amino-4-[(3-aminopropyl)amino]butanoate + H+ -> Bis(3-aminopropyl)amine + CO2 in the cytosol. carboxynorspermidine carboxy-lyase (norspermidine-forming) (EC 4.1.1.-, 4.1.1.96), encoded by psil:PMA3_12700.

Genes: vei:Veis_0353, lagg:B0E33_10030, mvq:MYVA_1393, psil:PMA3_11565, psil:PMA3_05525, psil:PMA3_18900, bsb:Bresu_0419, psil:PMA3_28285, psil:PMA3_13155, psil:PMA3_17245, rfr:Rfer_1025, bxe:Bxe_A0172, cnc:CNE_BB1p05400, sld:T261_0279, gba:J421_4056, psil:PMA3_19190, psil:PMA3_26270, psil:PMA3_02220, ctt:CtCNB1_3907, psil:PMA3_04540, psil:PMA3_29440, psil:PMA3_26340, psil:PMA3_16500, rsp:RSP_3449, acb:A1S_1269, ndp:E2C04_14660, psil:PMA3_22625, psil:PMA3_14245, car:cauri_1343, ncb:C0V82_25895, apc:HIMB59_00005150, cauf:CSW63_04790, smag:AN936_21750, psil:PMA3_03185, psil:PMA3_29410, psil:PMA3_24910, psil:PMA3_14715, hco:LOKO_02566, hsi:BOX17_02140, xtn:FD63_11840, psil:PMA3_09180, aqs:DKK66_14475, mme:Marme_3788, psil:PMA3_16495, psil:PMA3_26330, bstl:BBJ41_35015, stek:AXG53_02895, psil:PMA3_11035, bcon:NL30_28085, psil:PMA3_05635, psil:PMA3_12700, oce:GU3_14520, pagg:AL522_16625, zdf:AN401_15155, cap:CLDAP_16940, acp:A2cp1_1084, bvv:BHK69_01650, bgg:CFK41_07195, psil:PMA3_28940, plul:FOB45_05590, hco:LOKO_00535, rbn:RBXJA2T_00809, mmar:MODMU_1137, psil:PMA3_23330, psil:PMA3_26125, mhd:Marky_0033, psil:PMA3_21815, pman:OU5_3609, psil:PMA3_17870, apra:G3A50_21160, hdi:HDIA_0807, psil:PMA3_22015, psil:PMA3_27400, psil:PMA3_12890, psil:PMA3_26595, psil:PMA3_14020, psil:PMA3_05640, psil:PMA3_23780, psil:PMA3_14080, psil:PMA3_19970, psil:PMA3_12075, syr:SynRCC307_0961, psil:PMA3_01730, psil:PMA3_17445, psil:PMA3_05630, psil:PMA3_05625, psil:PMA3_17450, psil:PMA3_28865, psil:PMA3_02835, psil:PMA3_10255, malu:KU6B_39730, psil:PMA3_19340, psil:PMA3_02820, pfe:PSF113_2127, bthu:YBT1518_14805, psil:PMA3_14085, hrb:Hrubri_4580, psil:PMA3_04005, psil:PMA3_00925, fpla:A4U99_07255, psil:PMA3_28455, psil:PMA3_10055, psil:PMA3_00930, psil:PMA3_09465, psil:PMA3_15850, psil:PMA3_28945, psil:PMA3_02810, psil:PMA3_25360, nsh:GXM_10276, psil:PMA3_27725, psil:PMA3_02605, pfk:PFAS1_00195, psil:PMA3_15360, psil:PMA3_19310, psil:PMA3_05650, vga:BSQ33_00500, psil:PMA3_22620, psil:PMA3_05620